Organism: Trichoderma gamsii. Proteins placed by automatic annotation (unreviewed entries).

Sub-pathway: L-threonine from L-aspartate
Step 2 of 5: aspartate-semialdehyde dehydrogenase (EC 1.2.1.11). Genes: TGAM01_v202407 (A0A0W7VRF2)
  L-aspartate 4-semialdehyde + phosphate + NADP(+) = 4-phospho-L-aspartate + NADPH + H(+) [RHEA:24284]
Step 3 of 5: homoserine dehydrogenase (EC 1.1.1.3). Genes: TGAM01_v205517 (A0A2P4ZMW0)
  L-homoserine + NADP(+) = L-aspartate 4-semialdehyde + NADPH + H(+) [RHEA:15761]
Step 4 of 5: homoserine kinase (EC 2.7.1.39). Genes: TGAM01_v202726 (A0A0W7VYU4)
  L-homoserine + ATP = O-phospho-L-homoserine + ADP + H(+) [RHEA:13985]

Pathway: L-threonine biosynthesis (amino-acid biosynthesis) in Trichoderma gamsii.
